Pathway: Galactose metabolism - Levilactobacillus suantsaii
KEGG pathway lsua00052
Organism: Levilactobacillus suantsaii (Prokaryotes > Bacteria > Bacilli > Levilactobacillus)
The steps and any description are KEGG's general ones. This genome's genes are matched to them by orthology.
Only part of this genome's gene assignments is listed here.
Class: Metabolism > Carbohydrate metabolism

Galactose degradation, Leloir pathway, galactose => alpha-D-glucose-1P (module M00632, complete in this genome)
(1) D-Galactose <=> alpha-D-Galactose (R10619, EC 5.1.3.3). Catalysed by aldose 1-epimerase: H3M12_00485, H3M12_04965.
(2) alpha-D-Galactose => alpha-D-Galactose 1-phosphate. ATP + alpha-D-Galactose <=> ADP + alpha-D-Galactose 1-phosphate (R01092, EC 2.7.1.6). Catalysed by galactokinase: H3M12_00460.
(3) alpha-D-Galactose 1-phosphate + UDP-glucose <=> UDP-alpha-D-galactose + D-Glucose 1-phosphate. UDP-glucose + alpha-D-Galactose 1-phosphate <=> D-Glucose 1-phosphate + UDP-alpha-D-galactose (R00955, EC 2.7.7.12). Catalysed by UDPglucose--hexose-1-phosphate uridylyltransferase: H3M12_00450.
(4) UDP-alpha-D-galactose <=> UDP-glucose. UDP-glucose <=> UDP-alpha-D-galactose (R00291, EC 5.1.3.2). Catalysed by UDP-glucose 4-epimerase: galE (H3M12_00455).

Further reactions
  D-Galactose <=> D-Tagatose (R13545, EC 5.3.1.4). Catalysed by L-arabinose isomerase: araA (H3M12_01635), araA (H3M12_11570).
  Lactose => alpha-D-Glucose + D-Galactose. Lactose + H2O <=> alpha-D-Glucose + D-Galactose (R01678, EC 3.2.1.23). Catalysed by beta-galactosidase: H3M12_04270, H3M12_04275.
  alpha-D-Glucose <=> alpha-D-Glucose 6-phosphate. ATP + alpha-D-Glucose <=> ADP + alpha-D-Glucose 6-phosphate (R01786, EC 2.7.1.2). Catalysed by glucokinase: H3M12_10050.
  Galactan => D-Galactose. Galactan + H2O <=> D-Galactose + Galactan (R01105, EC 3.2.1.23). Catalysed by beta-galactosidase: H3M12_04270, H3M12_04275.
  alpha-D-Galactosyl-(1->3)-1D-myo-inositol <=> D-Galactose + myo-Inositol. alpha-D-Galactosyl-(1->3)-1D-myo-inositol + H2O <=> myo-Inositol + D-Galactose (R01194, EC 3.2.1.22). Catalysed by alpha-galactosidase: H3M12_01045, H3M12_05220.
  Raffinose => Sucrose. Raffinose + H2O <=> D-Galactose + Sucrose (R01103, EC 3.2.1.22). Catalysed by alpha-galactosidase: H3M12_01045, H3M12_05220.
  Sucrose => D-Glucose + D-Fructose. Sucrose + H2O <=> D-Fructose + D-Glucose (R00801, EC 3.2.1.10, 3.2.1.20). Catalysed by oligo-1,6-glucosidase: H3M12_07765; alpha-glucosidase: H3M12_02125, H3M12_11970.
  Melibiose => D-Galactose + D-Glucose. Melibiose + H2O <=> D-Galactose + D-Glucose (R01101, EC 3.2.1.22). Catalysed by alpha-galactosidase: H3M12_01045, H3M12_05220.
  Stachyose => D-Galactose + Raffinose. Stachyose + H2O <=> Raffinose + D-Galactose (R03634, EC 3.2.1.22). Catalysed by alpha-galactosidase: H3M12_01045, H3M12_05220.
  D-Gal alpha 1->6D-Gal alpha 1->6D-Glucose => Melibiose + D-Galactose. D-Gal alpha 1->6D-Gal alpha 1->6D-Glucose + H2O <=> D-Galactose + Melibiose (R05549, EC 3.2.1.22). Catalysed by alpha-galactosidase: H3M12_01045, H3M12_05220.
  D-Glucose 1-phosphate <=> UDP-glucose. UTP + D-Glucose 1-phosphate <=> Diphosphate + UDP-glucose (R00289, EC 2.7.7.9). Catalysed by UTP--glucose-1-phosphate uridylyltransferase: galU (H3M12_06405).
  D-Glucose 1-phosphate <=> alpha-D-Glucose 6-phosphate (R00959, EC 5.4.2.2). Catalysed by phosphoglucomutase: H3M12_00480.
  3-beta-D-Galactosyl-sn-glycerol <=> Glycerol + D-Galactose. 3-beta-D-Galactosyl-sn-glycerol + H2O <=> D-Galactose + Glycerol (R01104, EC 3.2.1.22). Catalysed by alpha-galactosidase: H3M12_01045, H3M12_05220.
  Epimelibiose <=> D-Mannose + D-Galactose. Epimelibiose + H2O <=> D-Mannose + D-Galactose (R01329, EC 3.2.1.22). Catalysed by alpha-galactosidase: H3M12_01045, H3M12_05220.
  Melibiitol <=> D-Sorbitol + D-Galactose. Melibiitol + H2O <=> D-Sorbitol + D-Galactose (R02926, EC 3.2.1.22). Catalysed by alpha-galactosidase: H3M12_01045, H3M12_05220.

Modules complete in this genome
  Galactose degradation, Leloir pathway, galactose => alpha-D-glucose-1P (M00632)
  UDP-Gal biosynthesis, Gal => UDP-Gal (M00554)
